Organism: Streptomyces sparsogenes DSM 40356. Proteins placed by automatic annotation (unreviewed entries).

Member: purine-nucleoside phosphorylase (EC 2.4.2.1). Genes: SPAR_09915 (A0A1R1SMW2)
  a purine D-ribonucleoside + phosphate = a purine nucleobase + alpha-D-ribose 1-phosphate [RHEA:19805]
Member: purine-nucleoside phosphorylase (EC 2.4.2.1). Genes: SPAR_41059 (A0A1R1S5Q8)
  a purine 2'-deoxy-D-ribonucleoside + phosphate = a purine nucleobase + 2-deoxy-alpha-D-ribose 1-phosphate [RHEA:36431]

Pathway: purine nucleoside salvage (purine metabolism) in Streptomyces sparsogenes DSM 40356.
